Glycogen metabolism in Crocodylus porosus

Class: Glycan biosynthesis. Proteins placed by automatic annotation (unreviewed entries).

Other members. Genes: PHKB (A0A7M4E772), PHKA2 (A0A7M4EAS3)
